Hydrogen sulfide biosynthesis in Hyphomicrobium denitrificans 1NES1

Class: Sulfur metabolism. Proteins placed by automatic annotation (unreviewed entries).

Sub-pathway: sulfite from sulfate
Step 1 of 3: sulfate adenylyltransferase (EC 2.7.7.4). Genes: cysD (HYPDE_32498, N0B7D2)
  sulfate + ATP + H(+) = adenosine 5'-phosphosulfate + diphosphate [RHEA:18133]
Step 2 of 3: adenylyl-sulfate kinase (EC 2.7.1.25). Genes: cysC (HYPDE_23178, N0B296)
  adenosine 5'-phosphosulfate + ATP = 3'-phosphoadenylyl sulfate + ADP + H(+) [RHEA:24152]

Sub-pathway: hydrogen sulfide from sulfite (NADPH route)
Step 1 of 1: assimilatory sulfite reductase (NADPH) (EC 1.8.1.2). Genes: HYPDE_31198 (N0B319), cysI (HYPDE_31193, N0B4H9)
  hydrogen sulfide + 3 NADP(+) + 3 H2O = sulfite + 3 NADPH + 4 H(+) [RHEA:13801]
